Isopentenyl diphosphate biosynthesis via mevalonate pathway in Erysiphe neolycopersici

Class: Isoprenoid biosynthesis. Proteins placed by automatic annotation (unreviewed entries).

Sub-pathway: isopentenyl diphosphate from (R)-mevalonate
Step 1 of 3: mevalonate kinase (EC 2.7.1.36). Genes: OnM2_065029 (A0A420HN17)
  (R)-mevalonate + ATP = (R)-5-phosphomevalonate + ADP + H(+) [RHEA:17065]
Step 2 of 3: phosphomevalonate kinase (EC 2.7.4.2). Genes: OnM2_038010 (A0A420HWI6)
  (R)-5-phosphomevalonate + ATP = (R)-5-diphosphomevalonate + ADP [RHEA:16341]
Step 3 of 3: diphosphomevalonate decarboxylase (EC 4.1.1.33). Genes: OnM2_089040 (A0A420HDH3)
  (R)-5-diphosphomevalonate + ATP = isopentenyl diphosphate + ADP + CO2 + phosphate [RHEA:23732]
